Heparan sulfate biosynthesis in Crotalus adamanteus

Class: Glycan metabolism. Proteins placed by automatic annotation (unreviewed entries).

Other members. Genes: A0A0F7Z4X9
